A KEGG organism pathway
Organism: Salicibibacter cibi (Prokaryotes > Bacteria > Bacilli > Salicibibacter)
Genes are placed on KEGG's reference pathway by orthology. The organism may not use every step.

[Reactions]
5-Oxoproline => L-Glutamate. ATP + 5-Oxoproline + 2 H2O <=> ADP + Orthophosphate + L-Glutamate (R00251, EC 3.5.2.9). Catalysed by 5-oxoprolinase (ATP-hydrolysing) subunit A: HUG20_02670.
Glutathione => Glutathione disulfide. Hydrogen peroxide + 2 Glutathione <=> Glutathione disulfide + 2 H2O (R00274, EC 1.11.1.9). Catalysed by glutathione peroxidase: HUG20_13195.
Glutathione => Cys-Gly + L-Glutamate. Glutathione + H2O <=> Cys-Gly + L-Glutamate (R00494, EC 3.4.19.13). Catalysed by gamma-glutamyltranspeptidase / glutathione hydrolase: HUG20_01285, HUG20_01640, ggt (HUG20_01885), HUG20_02700, ggt (HUG20_02730), HUG20_10125, ggt (HUG20_11045), HUG20_14100.
Cys-Gly => Glycine + L-Cysteine. Cys-Gly + H2O <=> L-Cysteine + Glycine (R00899, EC 3.4.11.1). Catalysed by leucyl aminopeptidase: HUG20_16300.
Glutathione + L-Amino acid => (5-L-Glutamyl)-L-amino acid + Cys-Gly. Glutathione + L-Amino acid <=> Cys-Gly + (5-L-Glutamyl)-L-amino acid (R01262, EC 2.3.2.2). Catalysed by gamma-glutamyltranspeptidase / glutathione hydrolase: HUG20_01285, HUG20_01640, ggt, HUG20_02700, HUG20_10125, HUG20_14100.
R-S-Glutathione => R-S-Cysteinylglycine + L-Glutamate. R-S-Glutathione + H2O <=> R-S-Cysteinylglycine + L-Glutamate (R03916, EC 2.3.2.2). Catalysed by gamma-glutamyltranspeptidase / glutathione hydrolase: HUG20_01285, HUG20_01640, ggt, HUG20_02700, HUG20_10125, HUG20_14100.
R-S-Cysteinylglycine => S-Substituted L-cysteine + Glycine. R-S-Cysteinylglycine + H2O <=> S-Substituted L-cysteine + Glycine (R04951, EC 3.4.11.1). Catalysed by leucyl aminopeptidase: HUG20_16300.
NADP+ => NADPH. Isocitrate + NADP+ <=> 2-Oxoglutarate + CO2 + NADPH + H+ (R00267, EC 1.1.1.42). Catalysed by isocitrate dehydrogenase: icd (HUG20_15160).

The pathway described above: Glutathione metabolism - Salicibibacter cibi
KEGG pathway scib00480
Class: Metabolism > Metabolism of other amino acids
